Chorismate biosynthesis in Bacteroides reticulotermitis JCM 10512

Class: Metabolic intermediate biosynthesis. Proteins placed by automatic annotation (unreviewed entries).

Sub-pathway: chorismate from D-erythrose 4-phosphate and phosphoenolpyruvate
Step 3 of 7: 3-dehydroquinate dehydratase (EC 4.2.1.10). Genes: aroQ (JCM10512_2130, W4USQ9)
  3-dehydroquinate = 3-dehydroshikimate + H2O [RHEA:21096]
Step 5 of 7: shikimate kinase (EC 2.7.1.71). Genes: aroK (JCM10512_861, W4UN97)
  shikimate + ATP = 3-phosphoshikimate + ADP + H(+) [RHEA:13121]
Step 6 of 7: 3-phosphoshikimate 1-carboxyvinyltransferase (EC 2.5.1.19). Genes: aroA (JCM10512_4279, W4UXZ7)
  3-phosphoshikimate + phosphoenolpyruvate = 5-O-(1-carboxyvinyl)-3-phosphoshikimate + phosphate [RHEA:21256]
Step 7 of 7: chorismate synthase (EC 4.2.3.5). Genes: aroC (JCM10512_4109, W4UXU9)
  5-O-(1-carboxyvinyl)-3-phosphoshikimate = chorismate + phosphate [RHEA:21020]
